# Chromatin organisation > post-translational histone modification > histone lysine methylation > class-V histone methyltransferase (Suvar)

Organism: Selaginella moellendorffii
Source: MapMan bin assignment (PLAZA 5.0)

Genes assigned to this bin (3):
- SMO347G0523
- SMO356G0604
- SMO304G0132

Identifier: 12.3.3.6
Parent bin: Chromatin organisation > post-translational histone modification > histone lysine methylation
